Nicotinate and nicotinamide metabolism - Helcococcus ovis
KEGG pathway hov00760
Organism: Helcococcus ovis (Prokaryotes > Bacteria > other Bacillota > Helcococcus)
The steps and any description are KEGG's general ones. This genome's genes are matched to them by orthology.
Class: Metabolism > Metabolism of cofactors and vitamins

[Reactions]
Nicotinate D-ribonucleotide <=> Deamino-NAD+. ATP + Nicotinate D-ribonucleotide <=> Diphosphate + Deamino-NAD+ (R03005, EC 2.7.7.18). Catalysed by nicotinate-nucleotide adenylyltransferase: nadD (EQF90_002985).
Deamino-NAD+ => NAD+. ATP + Deamino-NAD+ + L-Glutamine + H2O <=> AMP + Diphosphate + NAD+ + L-Glutamate (R00257, EC 6.3.5.1). Catalysed by NAD+ synthase (glutamine-hydrolysing): EQF90_005150.
Nicotinate D-ribonucleotide <=> Nicotinate. Nicotinate D-ribonucleotide + Diphosphate + ADP + Orthophosphate <=> Nicotinate + 5-Phospho-alpha-D-ribose 1-diphosphate + ATP + H2O + H+ (R01724, EC 6.3.4.21). Catalysed by nicotinate phosphoribosyltransferase: EQF90_000130.
Nicotinate D-ribonucleoside <=> Nicotinate. Nicotinate D-ribonucleoside + Orthophosphate <=> Nicotinate + alpha-D-Ribose 1-phosphate + H+ (R02295, EC 2.4.2.1). Catalysed by purine-nucleoside phosphorylase: EQF90_001205; purine-nucleoside phosphorylase: deoD (EQF90_006290).
Nicotinamide D-ribonucleotide <=> NAD+. ATP + Nicotinamide D-ribonucleotide <=> Diphosphate + NAD+ (R00137, EC 2.7.7.18). Catalysed by nicotinate-nucleotide adenylyltransferase: nadD.
NAD+ => NADP+. ATP + NAD+ <=> ADP + NADP+ (R00104, EC 2.7.1.23). Catalysed by NAD+ kinase: EQF90_004195.
Nicotinamide-beta-riboside <=> Nicotinamide. Nicotinamide-beta-riboside + Orthophosphate <=> Nicotinamide + alpha-D-Ribose 1-phosphate (R02294, EC 2.4.2.1). Catalysed by purine-nucleoside phosphorylase: EQF90_001205; purine-nucleoside phosphorylase: deoD.
